FMN biosynthesis in Solanum lycopersicum

Class: Cofactor biosynthesis. Proteins placed by automatic annotation (unreviewed entries).

Other members. Genes: LOC101254050 (A0A3Q7F6B1), LOC101261429 (A0A3Q7HBW4)
